Organism: Dothistroma septosporum NZE10. Proteins placed by automatic annotation (unreviewed entries).

Sub-pathway: D-ribose 5-phosphate from D-ribulose 5-phosphate (non-oxidative stage)
Step 1 of 1: ribose-5-phosphate isomerase (EC 5.3.1.6). Genes: DOTSEDRAFT_136026 (N1PEM8)
  aldehydo-D-ribose 5-phosphate = D-ribulose 5-phosphate [RHEA:14657]

Sub-pathway: D-glyceraldehyde 3-phosphate and beta-D-fructose 6-phosphate from D-ribose 5-phosphate and D-xylulose 5-phosphate (non-oxidative stage)
Step 2 of 3: transaldolase (EC 2.2.1.2). Genes: DOTSEDRAFT_70929 (N1PRK6)
  D-sedoheptulose 7-phosphate + D-glyceraldehyde 3-phosphate = D-erythrose 4-phosphate + beta-D-fructose 6-phosphate [RHEA:17053]

Sub-pathway: D-ribulose 5-phosphate from D-glucose 6-phosphate (oxidative stage)
Step 1 of 3: glucose-6-phosphate dehydrogenase (NADP(+)) (EC 1.1.1.49); glucose-6-phosphate dehydrogenase [NAD(P)(+)] (EC 1.1.1.363). Genes: gpd1 (DOTSEDRAFT_72777, M2Y5I9)
  D-glucose 6-phosphate + NADP(+) = 6-phospho-D-glucono-1,5-lactone + NADPH + H(+) [RHEA:15841]
Step 2 of 3: 6-phosphogluconolactonase (EC 3.1.1.31). Genes: DOTSEDRAFT_68079 (N1Q1S2)
  6-phospho-D-glucono-1,5-lactone + H2O = 6-phospho-D-gluconate + H(+) [RHEA:12556]
Step 3 of 3: phosphogluconate dehydrogenase (NADP(+)-dependent, decarboxylating) (EC 1.1.1.44). Genes: DOTSEDRAFT_73399 (N1PIW3), DOTSEDRAFT_70693 (N1PX58)
  6-phospho-D-gluconate + NADP(+) = D-ribulose 5-phosphate + CO2 + NADPH [RHEA:10116]

Sub-pathway: D-xylulose 5-phosphate from D-ribulose 5-phosphate (non-oxidative stage)
Step 1 of 1: ribulose-phosphate 3-epimerase (EC 5.1.3.1). Genes: DOTSEDRAFT_68760 (N1Q4Y9)
  D-ribulose 5-phosphate = D-xylulose 5-phosphate [RHEA:13677]

Pathway: pentose phosphate pathway (carbohydrate degradation) in Dothistroma septosporum NZE10.
